Organism: Dioscorea dumetorum
Source: MapMan bin assignment (PLAZA 5.0)

Genes assigned to this bin (1):
- DDU509G0152

MapMan bin: Coenzyme metabolism > FMN/FAD biosynthesis > FAD synthetase (RibF)
Identifier: 7.10.11
Parent bin: Coenzyme metabolism > FMN/FAD biosynthesis
